# PGSC0003DMG400014309 targets

Organism: Solanum tuberosum
Source: PlantRegMap
Method: promoter motif matches that lie in conserved elements or pass the FunTFBS conservation filter

Targets with a functional binding site (FunTFBS) (33):
PGSC0003DMG400015888 PGSC0003DMG400016709 PGSC0003DMG400001084 PGSC0003DMG400040328 PGSC0003DMG400025778 PGSC0003DMG400010173 PGSC0003DMG400028005 PGSC0003DMG400015200 PGSC0003DMG400041010 PGSC0003DMG400042563 PGSC0003DMG400036223 PGSC0003DMG400026216 PGSC0003DMG400004062 PGSC0003DMG400020571 PGSC0003DMG403022314 PGSC0003DMG400029325 PGSC0003DMG400004584 PGSC0003DMG400000803 PGSC0003DMG400001817 PGSC0003DMG400037674 PGSC0003DMG400008402 PGSC0003DMG400007951 PGSC0003DMG400023803 PGSC0003DMG400037240 PGSC0003DMG400020211
PGSC0003DMG400000010 PGSC0003DMG400002889 PGSC0003DMG400019719 PGSC0003DMG400018809 PGSC0003DMG400014429 PGSC0003DMG400043152 PGSC0003DMG400004812 PGSC0003DMG400015498

Targets with a motif in a conserved element (90):
PGSC0003DMG400008417, PGSC0003DMG400024901, PGSC0003DMG400009240, PGSC0003DMG400019832, PGSC0003DMG400026335, PGSC0003DMG400028856, PGSC0003DMG400007090, PGSC0003DMG400023876, PGSC0003DMG400009458, PGSC0003DMG400014323, PGSC0003DMG400000867, PGSC0003DMG400008853, PGSC0003DMG402030493, PGSC0003DMG400000360, PGSC0003DMG400004996, PGSC0003DMG400002234, PGSC0003DMG400030425, PGSC0003DMG400026597, PGSC0003DMG400032120, PGSC0003DMG400011332, PGSC0003DMG400004984, PGSC0003DMG400042313, PGSC0003DMG402002640, PGSC0003DMG400012601, PGSC0003DMG400046968,
PGSC0003DMG400000708, PGSC0003DMG401016322, PGSC0003DMG401004242, PGSC0003DMG400014220, PGSC0003DMG400011469, PGSC0003DMG400040498, PGSC0003DMG400001215, PGSC0003DMG400036815, PGSC0003DMG400019193, PGSC0003DMG402018519, PGSC0003DMG400011089, PGSC0003DMG400011700, PGSC0003DMG400011460, PGSC0003DMG400021758, PGSC0003DMG400011248, PGSC0003DMG400001348, PGSC0003DMG400038055, PGSC0003DMG400041136, PGSC0003DMG400006108, PGSC0003DMG400029335, PGSC0003DMG400016844, PGSC0003DMG400013523, PGSC0003DMG400012229, PGSC0003DMG400012496, PGSC0003DMG400004621,
PGSC0003DMG400005971, PGSC0003DMG400003248, PGSC0003DMG401026306, PGSC0003DMG400016363, PGSC0003DMG402023772, PGSC0003DMG400011267, PGSC0003DMG400024794, PGSC0003DMG400021602, PGSC0003DMG400030954, PGSC0003DMG401017622, PGSC0003DMG400016956, PGSC0003DMG400011234, PGSC0003DMG401017657, PGSC0003DMG400006444, PGSC0003DMG400003727, PGSC0003DMG400005332, PGSC0003DMG400011672, PGSC0003DMG400033608, PGSC0003DMG400001689, PGSC0003DMG400022550, PGSC0003DMG400007320, PGSC0003DMG400015679, PGSC0003DMG400046993, PGSC0003DMG400030703, PGSC0003DMG400018307,
PGSC0003DMG400003140, PGSC0003DMG400007821, PGSC0003DMG400019116, PGSC0003DMG400005105, PGSC0003DMG400016715, PGSC0003DMG400004256, PGSC0003DMG400005160, PGSC0003DMG400030169, PGSC0003DMG400002093, PGSC0003DMG400015874, PGSC0003DMG400031780, PGSC0003DMG400021956, PGSC0003DMG400014490, PGSC0003DMG400025625, PGSC0003DMG400014801
